Pathway: Bacterial secretion system - Campylobacter armoricus
KEGG pathway carm03070
Organism: Campylobacter armoricus (Prokaryotes > Bacteria > Campylobacterota > Campylobacter)
Genes are placed on KEGG's reference pathway by orthology. The organism may not use every step.
Class: Environmental Information Processing > Membrane transport

Gram-negative bacteria secrete a wide range of proteins whose functions include biogenesis of organelles, such as pilli and flagella, nutrient acquisition, virulence, and efflux of drugs and other toxins. Six distinct secretion systems have been shown to mediate protein export through the inner and outer membranes of Gram-negative bacteria. These pathways are highly conserved throughout the Gram-negative bacterial species. In Gram-positive bacteria, secreted proteins are commonly translocated across the single membrane by the Sec pathway or the two-arginine (Tat) pathway.

Genes:
* ctsD (CARM_0368): general secretion pathway protein D [K02453]
* ctsE (CARM_0370): transformation system, ATPase CtsE [K02454; EC 7.4.2.8]
* ctsF (CARM_0371): general secretion pathway protein F [K02455]
* secA (CARM_0529): preprotein translocase, SecA subunit [K03070; EC 7.4.2.8]
* secD (CARM_1064): preprotein translocase subunit SecD [K03072]
* secE (CARM_0426): preprotein translocase subunit SecE [K03073]
* secF (CARM_1063): preprotein translocase subunit SecF [K03074]
* secG (CARM_1535): preprotein translocase subunit SecG [K03075]
* secY (CARM_0048): preprotein translocase subunit SecY [K03076]
* ffh (CARM_1021): signal recognition particle protein [K03106; EC 3.6.5.4]
* ftsY (CARM_1238): fused signal recognition particle receptor [K03110]
* CARM_1108: sec-independent protein translocase protein TatA [K03116]
* tatB (CARM_0729): sec-independent protein translocase protein TatB [K03117]
* tatC (CARM_0728): sec-independent protein translocase protein TatC [K03118]
* yajC (CARM_1065): preprotein translocase subunit YajC [K03210]
* oxaA (CARM_0554): YidC/Oxa1 family membrane protein insertase [K03217]
* CARM_1009: outer membrane protein [K12340]
